A KEGG organism pathway
Organism: Macrobrachium rosenbergii (giant freshwater prawn) (Eukaryotes > Animals > other Arthropods > Crustaceans)
Derived from the reference map by orthology, which does not show that the pathway is active here.
Only part of this genome's gene assignments is listed here.

Genes
  136842540: ATPase ASNA1 homolog [K01551; EC 7.3.2.7, 7.3.-.-]
  Srp14 (136845906): signal recognition particle subunit SRP14 [K03104]
  Srp19 (136826638): signal recognition particle subunit SRP19 [K03105]
  Srp54k (136844722): (RefSeq) signal recognition particle subunit SRP54 [K03106; EC 3.6.5.4]
  Srp68 (136845794): signal recognition particle subunit SRP68 [K03107]
  Srp72 (136839662): signal recognition particle subunit SRP72 [K03108]
  Srp9 (136852579): signal recognition particle subunit SRP9 [K03109]
  OXA1L (136843276): YidC/Oxa1 family membrane protein insertase [K03217]
  Sec61beta (136855007): protein transport protein SEC61 subunit beta [K09481]
  136838423: endoplasmic reticulum chaperone BiP-like [K09490; EC 5.6.1.10]
  136838571: LOW QUALITY PROTEIN: endoplasmic reticulum chaperone BiP-like [K09490; EC 5.6.1.10]
  Sec63 (136838730): translocation protein SEC63 [K09540]
  136841746: mitochondrial inner membrane protease subunit 1 [K09647; EC 3.4.21.-]
  136829956: mitochondrial inner membrane protease subunit 2 [K09648; EC 3.4.21.-]
  Sec61alpha (136834235): protein transport protein SEC61 subunit alpha [K10956]
  SrpRbeta (136839664): signal recognition particle receptor subunit beta [K12272]
  Trp1 (136825396): translocation protein SEC62 [K12275]
  Spase12 (136854045): signal peptidase complex subunit 1 [K12946; EC 3.4.-.-]
  Spase25 (136847219): signal peptidase complex subunit 2 [K12947; EC 3.4.-.-]
  Spase22-23 (136843624): signal peptidase complex subunit 3 [K12948; EC 3.4.-.-]
  twr (136849078): (RefSeq) signal peptidase complex catalytic subunit SEC11A [K13280; EC 3.4.21.89]
  SrpRalpha (136849325): signal recognition particle receptor subunit alpha [K13431]
  136850225: small glutamine-rich tetratricopeptide repeat-containing protein alpha [K16365]
  136846461: Golgi to ER traffic protein 4 [K23387]
  136831207: ubiquitin-like protein 4 [K23388]
  136853715: SRP-independent targeting protein 2 [K27164]

This pathway is Protein export - Macrobrachium rosenbergii (giant freshwater prawn).
KEGG pathway mrj03060
Class: Genetic Information Processing > Folding, sorting and degradation
